One subsystem of EMBL GEMs Streptomyces davawensis JCM 4913, a genome-scale metabolic model of Streptomyces davawensis JCM 4913: 11 reactions and 18 genes.
The model file names no subsystems; reactions are grouped by the subsystem or pathway that their identifiers have in BiGG, VMH, KEGG or MetaCyc, so a group may be only a fragment of its pathway.

1. Alanyl aminopeptidase (cys-gly), EC 3.4.13.18
   Cys-Gly + H2O => L-Cysteine + Glycine  (cytosol)
   Genes: WP_015660354.1 or WP_015660967.1 or WP_041821580.1

2. Cysteine Desulfhydrase, EC 4.4.1.8
   L-Cysteine + H2O => Hydrogen sulfide + Ammonium + Pyruvate  (cytosol)
   Genes: WP_015661310.1 or WP_041820375.1

3. Cysteine synthase, EC 2.5.1.65
   O-Acetyl-L-serine + Hydrogen sulfide => Acetate + L-Cysteine + H+  (cytosol)
   Genes: WP_015657094.1 or WP_015660095.1 or WP_015662676.1 or WP_041822240.1

4. Cysteine desulfurase
   L-Cysteine => L-Alanine + Sulfur  (cytosol)
   Genes: WP_041821580.1

5. Sulfate adenyltransferase, EC 2.7.7.4
   ATP + GTP + H2O + Sulfate => Adenosine 5'-phosphosulfate + GDP + Phosphate + Diphosphate  (cytosol)
   Genes: WP_015658472.1 or (WP_015657001.1 and WP_015657218.1)

6. Adenylyl-sulfate kinase, EC 2.7.1.25
   Adenosine 5'-phosphosulfate + ATP => ADP + H+ + 3'-Phosphoadenylyl sulfate  (cytosol)
   Genes: WP_015660630.1 or (WP_015657001.1 and WP_015657218.1)

7. Phosphoadenylyl-sulfate reductase (thioredoxin), EC 1.8.4.8
   3'-Phosphoadenylyl sulfate + Reduced thioredoxin => 2 H+ + Adenosine 3',5'-bisphosphate + Sulfite + Oxidized thioredoxin  (cytosol)
   Genes: WP_015655966.1 or WP_015656998.1 or WP_015659260.1

8. 3',5'-bisphosphate nucleotidase, EC 3.1.3.7
   H2O + Adenosine 3',5'-bisphosphate => AMP + Phosphate  (cytosol)

9. Serine O-acetyltransferase, EC 2.3.1.30
   Acetyl-CoA + L-Serine <=> O-Acetyl-L-serine + CoA  (cytosol)
   Genes: WP_015661284.1

10. O-acetyl-L-serine sulfhydrylase, EC 2.5.1.47
   O-Acetyl-L-serine + Thiosulfate => Acetate + S-Sulfo-L-cysteine  (cytosol)
   Genes: WP_015657817.1

11. S-sulfo-L-cysteine sulfite lyase
   2 Reduced glutathione + S-Sulfo-L-cysteine => L-Cysteine + Oxidized glutathione + H+ + Sulfite  (cytosol)

Subsystem: Cysteine Metabolism